MapMan bin: Photosynthesis > photophosphorylation > chlororespiration > NADH dehydrogenase-like (NDH) complex > electron donor-binding subcomplex E > component NdhS
Species: Quercus lobata
Database: MapMan bin assignment (PLAZA 5.0)
Identifier: 1.1.8.1.5.1
Parent bin: Photosynthesis > photophosphorylation > chlororespiration > NADH dehydrogenase-like (NDH) complex > electron donor-binding subcomplex E

Genes assigned to this bin (1):
- QL02p030348
